# Linoleic acid metabolism - Triplophysa rosa
KEGG pathway tros00591
Organism: Triplophysa rosa (Eukaryotes > Animals > Fishes > Cypriniformes)
Genes are placed on KEGG's reference pathway by orthology. The organism may not use every step.
Class: Metabolism > Lipid metabolism

## Reactions
* Phosphatidylcholine => Linoleate. Phosphatidylcholine + H2O <=> 1-Acyl-sn-glycero-3-phosphocholine + Linoleate (R07064, EC 3.1.1.4). Catalysed by secretory phospholipase A2: pla2g3 (130545937), 130546489, pla2g12a (130552527), pla2g12b (130559171), pla2g10 (130561469), proca1 (130565087), 130568264, 130568265; phospholipase B1, membrane-associated: plb1 (130560522), 130566184; cytosolic phospholipase A2: 130545404, 130545426, pla2g4aa (130553771), 130559815, pla2g4f.2 (130560819), 130564038, pla2g4ab (130566336); calcium-independent phospholipase A2: pla2g6 (130549101); HRAS-like suppressor 3: 130551152, 130554376, 130563348, 130563964.
* Linoleate => 9(10)-EpOME. Linoleate + Oxygen + NADPH + H+ <=> 9(10)-EpOME + NADP+ + H2O (R07055, EC 1.14.14.1). Catalysed by cytochrome P450 family 2 subfamily J: 130565655; cytochrome P450 family 3 subfamily A: 130552779, 130561008.
* Linoleate => 12(13)-EpOME. Linoleate + Oxygen + NADPH + H+ <=> 12(13)-EpOME + NADP+ + H2O (R07056, EC 1.14.14.1). Catalysed by cytochrome P450 family 2 subfamily J: 130565655; cytochrome P450 family 3 subfamily A: 130552779, 130561008.
